# Glycerolipid metabolism - Saccharolobus shibatae
KEGG pathway sshi00561
Organism: Saccharolobus shibatae (Prokaryotes > Archaea > Thermoproteota > Saccharolobus)
Derived from the reference map by orthology, which does not show that the pathway is active here.
Class: Metabolism > Lipid metabolism

Reactions:
UDP-glucose => UDP-6-sulfoquinovose. UDP-glucose + Sulfite <=> UDP-6-sulfoquinovose + H2O (R05775, EC 3.13.1.1). Catalysed by UDP-sulfoquinovose synthase: J5U23_00909.
Glycerol => sn-Glycerol 3-phosphate. ATP + Glycerol <=> ADP + sn-Glycerol 3-phosphate (R00847, EC 2.7.1.30). Catalysed by glycerol kinase: J5U23_01311.
D-Glycerate => 2-Phospho-D-glycerate. D-Glycerate + ATP <=> 2-Phospho-D-glycerate + ADP (R08572, EC 2.7.1.165). Catalysed by glycerate 2-kinase: J5U23_02743.
